Glycolysis in Corynebacterium testudinoris

Class: Carbohydrate degradation. Proteins placed by automatic annotation (unreviewed entries).

Sub-pathway: D-glyceraldehyde 3-phosphate and glycerone phosphate from D-glucose
Step 2 of 4: glucose-6-phosphate isomerase (EC 5.3.1.9). Genes: pgi (CTEST_03650, A0A0G3H470)
  alpha-D-glucose 6-phosphate = beta-D-fructose 6-phosphate [RHEA:11816]
Step 3 of 4: 6-phosphofructokinase (EC 2.7.1.11). Genes: pfkA (CTEST_05550, A0A0G3H573)
  beta-D-fructose 6-phosphate + ATP = beta-D-fructose 1,6-bisphosphate + ADP + H(+) [RHEA:16109]
Step 4 of 4: fructose-bisphosphate aldolase (EC 4.1.2.13). Genes: fba (CTEST_11955, A0A0G3HCX6)
  beta-D-fructose 1,6-bisphosphate = D-glyceraldehyde 3-phosphate + dihydroxyacetone phosphate [RHEA:14729]

Sub-pathway: D-glyceraldehyde 3-phosphate from glycerone phosphate
Step 1 of 1: triose-phosphate isomerase (EC 5.3.1.1). Genes: tpiA (CTEST_07095, A0A0G3H631)
  D-glyceraldehyde 3-phosphate = dihydroxyacetone phosphate [RHEA:18585]

Sub-pathway: pyruvate from D-glyceraldehyde 3-phosphate
Step 2 of 5: phosphoglycerate kinase (EC 2.7.2.3). Genes: pgk (CTEST_07100, A0A0G3HCG3)
  (2R)-3-phosphoglycerate + ATP = (2R)-3-phospho-glyceroyl phosphate + ADP [RHEA:14801]
Step 3 of 5: phosphoglycerate mutase (2,3-diphosphoglycerate-dependent) (EC 5.4.2.11); phosphoglycerate mutase (2,3-diphosphoglycerate-independent) (EC 5.4.2.12). Genes: gpmA (CTEST_01570, A0A0G3H2Z8)
  (2R)-2-phosphoglycerate = (2R)-3-phosphoglycerate [RHEA:15901]
Step 4 of 5: phosphopyruvate hydratase (EC 4.2.1.11). Genes: eno (CTEST_04245, A0A0G3HAX3)
  (2R)-2-phosphoglycerate = phosphoenolpyruvate + H2O [RHEA:10164]
Step 5 of 5: pyruvate kinase (EC 2.7.1.40). Genes: pyk (CTEST_08650, A0A0G3H8V3)
  pyruvate + ATP = phosphoenolpyruvate + ADP + H(+) [RHEA:18157]

Not placed at a step:
Other members. Genes: CTEST_12515 (A0A0G3H985)
